L-arginine biosynthesis in Microlunatus sagamiharensis

Class: Amino-acid biosynthesis. Proteins placed by automatic annotation (unreviewed entries).

Sub-pathway: N(2)-acetyl-L-ornithine from L-glutamate
Step 1 of 4: amino-acid N-acetyltransferase (EC 2.3.1.1); glutamate N-acetyltransferase (EC 2.3.1.35). Genes: argJ (SAMN04488544_0958, A0A1H2LW18)
  L-glutamate + acetyl-CoA = N-acetyl-L-glutamate + CoA + H(+) [RHEA:24292]
  N(2)-acetyl-L-ornithine + L-glutamate = N-acetyl-L-glutamate + L-ornithine [RHEA:15349]
Step 2 of 4: acetylglutamate kinase (EC 2.7.2.8). Genes: argB (SAMN04488544_0959, A0A1H2LW87)
  N-acetyl-L-glutamate + ATP = N-acetyl-L-glutamyl 5-phosphate + ADP [RHEA:14629]
Step 3 of 4: N-acetyl-gamma-glutamyl-phosphate reductase (EC 1.2.1.38). Genes: argC (SAMN04488544_0957, A0A1H2LY32)
  N-acetyl-L-glutamate 5-semialdehyde + phosphate + NADP(+) = N-acetyl-L-glutamyl 5-phosphate + NADPH + H(+) [RHEA:21588]
Step 4 of 4: acetylornithine transaminase (EC 2.6.1.11). Genes: argD (SAMN04488544_0960, A0A1H2LWX0)
  N(2)-acetyl-L-ornithine + 2-oxoglutarate = N-acetyl-L-glutamate 5-semialdehyde + L-glutamate [RHEA:18049]

Sub-pathway: carbamoyl phosphate from bicarbonate
Step 1 of 1: carbamoyl-phosphate synthase (glutamine-hydrolyzing) (EC 6.3.5.5). Genes: carA (SAMN04488544_1483, A0A1H2M6A3)
  hydrogencarbonate + L-glutamine + 2 ATP + H2O = carbamoyl phosphate + L-glutamate + 2 ADP + phosphate + 2 H(+) [RHEA:18633]
  L-glutamine + H2O = L-glutamate + NH4(+) [RHEA:15889]
Step 1 of 1: carbamoyl-phosphate synthase (glutamine-hydrolyzing) (EC 6.3.5.5); carbamoyl-phosphate synthase (ammonia) (EC 6.3.4.16). Genes: carB (SAMN04488544_1482, A0A1H2M6P2)
  hydrogencarbonate + L-glutamine + 2 ATP + H2O = carbamoyl phosphate + L-glutamate + 2 ADP + phosphate + 2 H(+) [RHEA:18633]
  hydrogencarbonate + NH4(+) + 2 ATP = carbamoyl phosphate + 2 ADP + phosphate + 2 H(+) [RHEA:18029]

Sub-pathway: L-arginine from L-ornithine and carbamoyl phosphate
Step 2 of 3: argininosuccinate synthase (EC 6.3.4.5). Genes: argG (SAMN04488544_0836, A0A1H2LTT7)
  L-citrulline + L-aspartate + ATP = 2-(N(omega)-L-arginino)succinate + AMP + diphosphate + H(+) [RHEA:10932]
Step 3 of 3: argininosuccinate lyase (EC 4.3.2.1). Genes: argH (SAMN04488544_0963, A0A1H2LW79)
  2-(N(omega)-L-arginino)succinate = fumarate + L-arginine [RHEA:24020]

Not placed at a step:
Other members. Genes: argR (SAMN04488544_0962, A0A1H2LX02)
